Polyketide sugar unit biosynthesis - Flavobacterium crocinum
KEGG pathway fcr00523
Organism: Flavobacterium crocinum (Prokaryotes > Bacteria > Bacteroidota > Flavobacterium)
The steps and any description are KEGG's general ones. This genome's genes are matched to them by orthology.
Class: Metabolism > Metabolism of terpenoids and polyketides

## dTDP-L-Rha biosynthesis, Glc-1P => dTDP-L-Rha (module M00793, complete in this genome)
(1) D-Glucose 1-phosphate => dTDP-glucose. dTTP + D-Glucose 1-phosphate <=> Diphosphate + dTDP-glucose (R02328, EC 2.7.7.24). Catalysed by glucose-1-phosphate thymidylyltransferase: rfbA (HYN56_01715), HYN56_05425, HYN56_13010.
(2) dTDP-glucose => dTDP-4-oxo-6-deoxy-D-glucose. dTDP-glucose <=> dTDP-4-oxo-6-deoxy-D-glucose + H2O (R06513, EC 4.2.1.46). Catalysed by dTDP-glucose 4,6-dehydratase: rfbB (HYN56_01840), HYN56_05275.
(3) dTDP-4-oxo-6-deoxy-D-glucose <=> dTDP-4-dehydro-beta-L-rhamnose (R06514, EC 5.1.3.13). Catalysed by dTDP-4-dehydrorhamnose 3,5-epimerase: rfbC (HYN56_01725).
(4) dTDP-4-dehydro-beta-L-rhamnose => dTDP-L-rhamnose. dTDP-L-rhamnose + NADP+ <=> dTDP-4-dehydro-beta-L-rhamnose + NADPH + H+ (R02777, EC 1.1.1.133). Catalysed by dTDP-4-dehydrorhamnose reductase: rfbD (HYN56_01720).

## Compounds on the reference map, across all species
D-Glucose 1-phosphate; dTDP-4-dehydro-beta-L-rhamnose; dTDP-glucose; dTDP-6-deoxy-beta-L-talose; dTDP-L-rhamnose; dTDP-4-amino-4,6-dideoxy-D-glucose; dTDP-D-glucuronate; dTDP-3,4-dioxo-2,6-dideoxy-D-glucose; dTDP-D-fucose; dTDP-4-dimethylamino-4,6-dideoxy-5-C-methyl-D-allose; dTDP-4-oxo-5-C-methyl-L-rhamnose; dTDP-4-amino-4,6-dideoxy-5-C-methyl-D-allose; dTDP-4-oxo-6-deoxy-D-glucose; dTDP-3-oxo-6-deoxy-D-glucose; dTDP-3-oxo-4,6-dideoxy-D-glucose; dTDP-3-amino-3,4,6-trideoxy-D-glucose; dTDP-D-desosamine; dTDP-6-deoxy-D-allose; dTDP-3-methyl-4-oxo-2,6-dideoxy-L-allose; dTDP-L-mycarose; Maltol; dTDP-L-megosamine; dTDP-L-olivose; dTDP-L-oleandrose; dTDP-4-oxo-2,6-dideoxy-D-glucose; dTDP-3-amino-3,6-dideoxy-D-glucose; dTDP-4-oxo-6-deoxy-D-allose; dTDP-4-oxo-2,6-dideoxy-L-mannose; dTDP-4-oxo-2,6-dideoxy-D-allose; dTDP-D-mycaminose; dTDP-3-amino-2,3,6-trideoxy-4-keto-D-glucose; dTDP-5-dimethyl-L-lyxose; dTDP-3-oxo-2,6-dideoxy-D-glucose; dTDP-2,6-dideoxy-D-kanosamine; dTDP-D-angolosamine; dTDP-4-oxo-2,3,6-trideoxy-D-glucose; dTDP-4-amino-2,3,4,6-tetradeoxy-D-glucose; dTDP-D-forosamine; dTDP-3-methyl-4-oxo-2,6-dideoxy-D-glucose; dTDP-3-amino-3,6-dideoxy-alpha-D-galactopyranose; dTDP-3-dimethylamino-3,6-dideoxy-alpha-D-galactopyranose; dTDP-3-dehydro-6-deoxy-alpha-D-galactopyranose; dTDP-3-acetamido-3,6-dideoxy-alpha-D-galactopyranose; dTDP-alpha-D-fucofuranose; dTDP-3-O-methyl-4-oxo-2,6-dideoxy-L-mannose; dTDP-3-N,N-dimethylamino-2,3,6-trideoxy-4-keto-D-glucose; dTDP-3-N,N-dimethylamino-4-oxo-2,3,6-trideoxy-L-allose; dTDP-4-hydroxyamino-4,6-dideoxy-alpha-D-glucose; dTDP-4-deoxy-4-thio-alpha-D-digitoxose; dTDP-3-O-methyl-beta-L-rhamnose; dTDP-4-oxo-alpha-D-xylose; dTDP-4-oxo-2-deoxy-alpha-D-pentos-2-ene; dTDP-4-oxo-2-deoxy-beta-L-xylose; dTDP-4-amino-2,4-dideoxy-beta-L-xylose; dTDP-4-methylamino-2,4-dideoxy-beta-L-xylose; dTDP-4-ethylamino-3-O-methyl-2,4-dideoxy-L-threo-pentopyranose; dTDP-3-methyl-4-oxo-alpha-D-ribopyranose; dTDP-madurosamine

## Modules complete in this genome
  dTDP-L-Rha biosynthesis, Glc-1P => dTDP-L-Rha (M00793)

## Related pathways
  Novobiocin biosynthesis; Amino sugar and nucleotide sugar metabolism; Streptomycin biosynthesis
